Propanoate metabolism in Henningerozyma blattae
Subsystem of ecModel (Yeast-Species-GEMs, ec_Tetrapisispora_blattae_GEM), a genome-scale metabolic model of Henningerozyma blattae. It holds 28 reactions and 21 genes.

1. acetyl-CoA synthetase nuclear, EC 6.2.1.1
   acetate + ATP + CoA -> acetyl-CoA + AMP + diphosphate  (nucleus)
   Genes: ACS2

2. L-lactaldehyde:NADP+ 1-oxidoreductase, EC 1.1.1.-, 1.1.1.21, 1.1.1.265, 1.1.1.283
   H+ + methylglyoxal + NADPH -> (S)-lactaldehyde + NADP(+)  (cytoplasm)
   Genes: GRE3 or GRE2

3. acetyl-CoA synthetase (No1)
   acetate + ATP + CoA + 4.1708e-06 prot_I2H7P1 -> acetyl-CoA + AMP + diphosphate  (cytoplasm)
   Genes: ACS1

4. acetyl-CoA C-acetyltransferase, EC 2.3.1.9
   2 acetyl-CoA -> acetoacetyl-CoA + CoA  (cytoplasm)
   Genes: ERG10

5. acetyl-CoA C-acetyltransferase (reversible), EC 2.3.1.9
   acetoacetyl-CoA + CoA -> 2 acetyl-CoA  (cytoplasm)
   Genes: ERG10

6. acetyl-CoA carboxylase, reaction, EC 6.3.4.14
   acetyl-CoA + ATP + bicarbonate -> ADP + H+ + malonyl-CoA + phosphate  (cytoplasm)
   Genes: BPL1 and ACC1

7. acetyl-CoA synthetase (No1)
   acetate [mitochondrion] + ATP [mitochondrion] + CoA [mitochondrion] + 4.1708e-06 prot_I2H7P1 [cytoplasm] -> acetyl-CoA [mitochondrion] + AMP [mitochondrion] + diphosphate [mitochondrion]
   Genes: ACS1

8. acetyl-CoA C-acetyltransferase, EC 2.3.1.9
   2 acetyl-CoA -> acetoacetyl-CoA + CoA  (mitochondrion)
   Genes: ERG10

9. acetyl-CoA C-acetyltransferase (reversible), EC 2.3.1.9
   acetoacetyl-CoA + CoA -> 2 acetyl-CoA  (mitochondrion)
   Genes: ERG10

10. acetyl-Coa carboxylase, EC 6.3.4.14, 6.4.1.2
   acetyl-CoA + ATP + bicarbonate -> ADP + H+ + malonyl-CoA + phosphate  (mitochondrion)
   Genes: HFA1

11. glycine cleavage system (No1)
   L-glycine [mitochondrion] + NAD [mitochondrion] + THF [mitochondrion] + 3.0899e-07 prot_I2H308 [cytoplasm] + 3.0899e-07 prot_I2H426 [cytoplasm] + 3.0899e-07 prot_I2H6V4 [cytoplasm] + 3.0899e-07 prot_I2H784 [cytoplasm] -> 5,10-methylenetetrahydrofolate [mitochondrion] + ammonium [mitochondrion] + CO2 [mitochondrion] + NADH [mitochondrion]
   Genes: GCV3 and GCV1 and LPD1 and GCV2

12. pyruvate dehydrogenase (No1)
   CoA [mitochondrion] + NAD [mitochondrion] + pyruvate [mitochondrion] + 3.9739e-06 prot_I2H308 [cytoplasm] + 3.9739e-06 prot_I2GXC8 [cytoplasm] + 3.9739e-06 prot_I2GZN5 [cytoplasm] + 3.9739e-06 prot_I2H6C2 [cytoplasm] + 3.9739e-06 prot_I2H752 [cytoplasm] -> acetyl-CoA [mitochondrion] + CO2 [mitochondrion] + NADH [mitochondrion]
   Genes: PDB1 and PDA1 and LPD1 and PDX1 and LAT1

13. tetrahydrofolate aminomethyltransferase (No1)
   5,10-methenyl-THF [mitochondrion] + H2O [mitochondrion] + 3.0899e-07 prot_I2H308 [cytoplasm] + 3.0899e-07 prot_I2H426 [cytoplasm] + 3.0899e-07 prot_I2H6V4 [cytoplasm] + 3.0899e-07 prot_I2H784 [cytoplasm] -> 5-formyltetrahydrofolic acid [mitochondrion] + H+ [mitochondrion]
   Genes: GCV3 and GCV1 and LPD1 and GCV2

14. aconitase, EC 4.2.1.79
   2-methylcitrate -> (2S,3R)-3-hydroxybutane-1,2,3-tricarboxylic acid  (mitochondrion)
   Genes: PDH1

15. aconitase (reversible), EC 4.2.1.79
   (2S,3R)-3-hydroxybutane-1,2,3-tricarboxylic acid -> 2-methylcitrate  (mitochondrion)
   Genes: PDH1

16. glycine-cleavage complex (lipoamide) (No1)
   H+ [mitochondrion] + L-glycine [mitochondrion] + lipoamide [mitochondrion] + 4.2801e-07 prot_I2H308 [cytoplasm] + 4.2801e-07 prot_I2H426 [cytoplasm] + 4.2801e-07 prot_I2H6V4 [cytoplasm] + 4.2801e-07 prot_I2H784 [cytoplasm] -> CO2 [mitochondrion] + S(8)-aminomethyldihydrolipoamide [mitochondrion]
   Genes: GCV3 and GCV1 and LPD1 and GCV2

17. glycine-cleavage system (lipoamide) (No1)
   S(8)-aminomethyldihydrolipoamide [mitochondrion] + THF [mitochondrion] + 3.0899e-07 prot_I2H308 [cytoplasm] + 3.0899e-07 prot_I2H426 [cytoplasm] + 3.0899e-07 prot_I2H6V4 [cytoplasm] + 3.0899e-07 prot_I2H784 [cytoplasm] -> 5,10-methylenetetrahydrofolate [mitochondrion] + ammonium [mitochondrion] + dihydrolipoamide [mitochondrion]
   Genes: GCV3 and GCV1 and LPD1 and GCV2

18. glycine-cleavage complex (lipoamide) (arm)
   dihydrolipoamide + NAD -> pmet_r_0505  (mitochondrion)
   Genes: (GCV3 and GCV1 and LPD1 and GCV2) or (KGD2 and LPD1 and KGD1)

19. glycine-cleavage complex (lipoamide) (No1)
   3.0899e-07 prot_I2H308 [cytoplasm] + 3.0899e-07 prot_I2H426 [cytoplasm] + 3.0899e-07 prot_I2H6V4 [cytoplasm] + 3.0899e-07 prot_I2H784 [cytoplasm] + pmet_r_0505 [mitochondrion] -> H+ [mitochondrion] + lipoamide [mitochondrion] + NADH [mitochondrion]
   Genes: GCV3 and GCV1 and LPD1 and GCV2

20. oxoglutarate dehydrogenase (lipoamide) (No1)
   2-oxoglutarate [mitochondrion] + H+ [mitochondrion] + lipoamide [mitochondrion] + 4.2801e-07 prot_I2H308 [cytoplasm] + 4.2801e-07 prot_I2H4X9 [cytoplasm] + 4.2801e-07 prot_I2H7R0 [cytoplasm] -> CO2 [mitochondrion] + S(8)-succinyldihydrolipoamide [mitochondrion]
   Genes: KGD2 and LPD1 and KGD1

21. oxoglutarate dehydrogenase (dihydrolipoamide S-succinyltransferase) (No1)
   CoA [mitochondrion] + S(8)-succinyldihydrolipoamide [mitochondrion] + 3.0899e-07 prot_I2H308 [cytoplasm] + 3.0899e-07 prot_I2H4X9 [cytoplasm] + 3.0899e-07 prot_I2H7R0 [cytoplasm] -> dihydrolipoamide [mitochondrion] + succinyl-CoA [mitochondrion]
   Genes: KGD2 and LPD1 and KGD1

22. succinate-CoA ligase (ADP-forming) (No1)
   ADP [mitochondrion] + phosphate [mitochondrion] + succinyl-CoA [mitochondrion] + 1.382e-06 prot_I2GY62 [cytoplasm] + 1.382e-06 prot_I2H247 [cytoplasm] -> ATP [mitochondrion] + CoA [mitochondrion] + succinate [mitochondrion]
   Genes: LSC2 and LSC1

23. glycine-cleavage complex (lipoamide) (No2)
   3.0899e-07 prot_I2H308 [cytoplasm] + pmet_r_0505 [mitochondrion] + 3.0899e-07 prot_I2H4X9 [cytoplasm] + 3.0899e-07 prot_I2H7R0 [cytoplasm] -> H+ [mitochondrion] + lipoamide [mitochondrion] + NADH [mitochondrion]
   Genes: KGD2 and LPD1 and KGD1

24. glycine-cleavage complex (lipoylprotein) (No1)
   H+ [mitochondrion] + L-glycine [mitochondrion] + lipoylprotein [mitochondrion] + 3.0899e-07 prot_I2H308 [cytoplasm] + 3.0899e-07 prot_I2H426 [cytoplasm] + 3.0899e-07 prot_I2H6V4 [cytoplasm] + 3.0899e-07 prot_I2H784 [cytoplasm] -> CO2 [mitochondrion] + S(8)-aminomethyldihydrolipoylprotein [mitochondrion]
   Genes: GCV3 and GCV1 and LPD1 and GCV2

25. glycine-cleavage complex (lipoylprotein) (No1)
   S(8)-aminomethyldihydrolipoylprotein [mitochondrion] + THF [mitochondrion] + 3.0899e-07 prot_I2H308 [cytoplasm] + 3.0899e-07 prot_I2H426 [cytoplasm] + 3.0899e-07 prot_I2H6V4 [cytoplasm] + 3.0899e-07 prot_I2H784 [cytoplasm] -> 5,10-methylenetetrahydrofolate [mitochondrion] + ammonium [mitochondrion] + dihydrolipoylprotein [mitochondrion]
   Genes: GCV3 and GCV1 and LPD1 and GCV2

26. glycine-cleavage complex (lipoylprotein) (No1)
   dihydrolipoylprotein [mitochondrion] + NAD [mitochondrion] + 3.0899e-07 prot_I2H308 [cytoplasm] + 3.0899e-07 prot_I2H426 [cytoplasm] + 3.0899e-07 prot_I2H6V4 [cytoplasm] + 3.0899e-07 prot_I2H784 [cytoplasm] -> H+ [mitochondrion] + lipoylprotein [mitochondrion] + NADH [mitochondrion]
   Genes: GCV3 and GCV1 and LPD1 and GCV2

27. itaconate-CoA ligase (ADP-forming) (No1)
   ATP [mitochondrion] + CoA [mitochondrion] + itaconate [mitochondrion] + 4.7241e-06 prot_I2GY62 [cytoplasm] + 4.7241e-06 prot_I2H247 [cytoplasm] -> ADP [mitochondrion] + itaconyl-CoA [mitochondrion] + phosphate [mitochondrion]
   Genes: LSC2 and LSC1

28. itaconate-CoA ligase (ADP-forming) (reversible) (No1)
   ADP [mitochondrion] + itaconyl-CoA [mitochondrion] + phosphate [mitochondrion] + 1.2626e-05 prot_I2GY62 [cytoplasm] + 1.2626e-05 prot_I2H247 [cytoplasm] -> ATP [mitochondrion] + CoA [mitochondrion] + itaconate [mitochondrion]
   Genes: LSC2 and LSC1